Path2Models BMID000000140925: Pentose phosphate pathway
Organism: Desulfatibacillum alkenivorans (strain AK-01)
23 reactions and 44 genes.
The model assigns no subsystems; reactions are grouped by the KEGG pathway of their KEGG reaction, so a group may be only a fragment of its pathway. Arrows are two-way because the pipeline did not curate directions.

1. D-fructose-1,6-bisphosphate D-glyceraldehyde-3-phosphate-lyase (glycerone-phosphate-forming), EC 4.1.2.13
   D-fructofuranose 1,6-bisphosphate(4-) <=> D-glyceraldehyde 3-phosphate + glycerone phosphate  (intracellular)
   Genes: Dalk_1758 or Dalk_2575 or Dalk_5262 or MetaCyc_GHP2_2601_MONOMER or MetaCyc_GHP2_5328_MONOMER

2. Sedoheptulose-7-phosphate:D-glyceraldehyde-3-phosphate glycolaldehyde transferase, EC 2.2.1.1
   sedoheptulose 7-phosphate(2-) + D-glyceraldehyde 3-phosphate <=> D-xylulose 5-phosphate(2-) + D-ribose 5-phosphate  (intracellular)
   Genes: Dalk_1064 or Dalk_1065 or Dalk_2752 or MetaCyc_GHP2_1070_MONOMER or MetaCyc_GHP2_1071_MONOMER or MetaCyc_GHP2_2780_MONOMER

3. ATP:D-ribose-5-phosphate diphosphotransferase, EC 2.7.6.1
   H(+) + AMP + 5-phosphoribosyl diphosphate <=> ATP + D-ribose 5-phosphate  (intracellular)
   Genes: Dalk_3376 or MetaCyc_GHP2_3411_MONOMER

4. ATP:D-ribose 5-phosphotransferase, EC 2.7.1.15
   H(+) + ADP + D-ribose 5-phosphate <=> ATP + beta-D-ribose  (intracellular)
   Genes: Dalk_1620

5. D-ribose-5-phosphate aldose-ketose-isomerase, EC 5.3.1.20, 5.3.1.6
   D-ribulose 5-phosphate(2-) <=> D-ribose 5-phosphate  (intracellular)
   Genes: Dalk_2973 or MetaCyc_GHP2_3005_MONOMER

6. D-Ribose 1,5-phosphomutase, EC 5.4.2.2, 5.4.2.7
   alpha-D-ribose 1-phosphate(2-) <=> D-ribose 5-phosphate  (intracellular)
   Genes: Dalk_1968 or Dalk_2389

7. D-Ribulose-5-phosphate 3-epimerase, EC 5.1.3.1
   D-xylulose 5-phosphate(2-) <=> D-ribulose 5-phosphate(2-)  (intracellular)
   Genes: Dalk_0556 or MetaCyc_GHP2_562_MONOMER

8. 6-phospho-D-gluconate:NADP+ 2-oxidoreductase (decarboxylating), EC 1.1.1.-, 1.1.1.44
   CO(2) + D-ribulose 5-phosphate(2-) + NADPH <=> 6-phosphonatooxy-D-gluconate + NADP(+)  (intracellular)
   Genes: Dalk_3008 or MetaCyc_GHP2_1794_MONOMER or MetaCyc_GHP2_3040_MONOMER or MetaCyc_GHP2_4211_MONOMER

9. 6-Phospho-D-glucono-1,5-lactone lactonohydrolase, EC 3.1.1.31
   H2O + 6-O-phosphono-D-glucono-1,5-lactone <=> H(+) + 6-phosphonatooxy-D-gluconate  (intracellular)
   Genes: Dalk_3006 or MetaCyc_GHP2_3038_MONOMER

10. ATP:D-Gluconate 6-phosphotransferase, EC 2.7.1.12
   H(+) + 6-phosphonatooxy-D-gluconate + ADP <=> ATP + D-gluconate  (intracellular)
   Genes: MetaCyc_GHP2_4130_MONOMER

11. D-glucose-6-phosphate:NADP+ 1-oxidoreductase, EC 1.1.1.49
   H(+) + 6-O-phosphono-D-glucono-1,5-lactone + NADPH <=> NADP(+) + beta-D-glucose 6-phosphate(2-)  (intracellular)
   Genes: Dalk_3007 or MetaCyc_GHP2_3039_MONOMER

12. alpha-D-Glucose 6-phosphate ketol-isomerase, EC 5.1.3.15, 5.3.1.9
   alpha-D-glucose 6-phosphate(2-) <=> beta-D-glucose 6-phosphate(2-)  (intracellular)
   Genes: Dalk_1023

13. D-glyceraldehyde 3-phosphate:NADP+ oxidoreductase, EC 1.2.1.9
   H2O + NADP(+) + D-glyceraldehyde 3-phosphate <=> 2 H(+) + 3-phospho-D-glycerate + NADPH  (intracellular)
   Genes: Dalk_0704 or Dalk_2424 or Dalk_2768 or Dalk_4476 or Dalk_4694

14. D-Fructose 6-phosphate:D-glyceraldehyde-3-phosphate glycolaldehyde transferase, EC 2.2.1.1
   D-xylulose 5-phosphate(2-) + D-erythrose 4-phosphate(2-) <=> D-glyceraldehyde 3-phosphate + beta-D-fructofuranose 6-phosphate(2-)  (intracellular)
   Genes: Dalk_1064 or Dalk_1065 or Dalk_2752 or MetaCyc_GHP2_1070_MONOMER or MetaCyc_GHP2_1071_MONOMER or MetaCyc_GHP2_2780_MONOMER

15. sedoheptulose-7-phosphate:D-glyceraldehyde-3-phosphate glyceronetransferase, EC 2.2.1.2
   D-erythrose 4-phosphate(2-) + beta-D-fructofuranose 6-phosphate(2-) <=> sedoheptulose 7-phosphate(2-) + D-glyceraldehyde 3-phosphate  (intracellular)
   Genes: Dalk_0417 or MetaCyc_GHP2_419_MONOMER

16. ATP:D-fructose-6-phosphate 1-phosphotransferase, EC 2.7.1.11
   H(+) + D-fructofuranose 1,6-bisphosphate(4-) + ADP <=> ATP + beta-D-fructofuranose 6-phosphate(2-)  (intracellular)
   Genes: Dalk_1022 or Dalk_3448 or MetaCyc_GHP2_1028_MONOMER or MetaCyc_GHP2_5276_MONOMER

17. alpha-D-Glucose 6-phosphate ketol-isomerase, EC 5.3.1.9
   beta-D-fructofuranose 6-phosphate(2-) <=> alpha-D-glucose 6-phosphate(2-)  (intracellular)
   Genes: Dalk_1023 or MetaCyc_GHP2_1029_MONOMER

18. D-Fructose-1,6-bisphosphate 1-phosphohydrolase, EC 3.1.3.11
   H2O + D-fructofuranose 1,6-bisphosphate(4-) <=> beta-D-fructofuranose 6-phosphate(2-) + phosphate  (intracellular)
   Genes: Dalk_1022 or Dalk_3448

19. ADP:D-fructose-6-phosphate 1-phosphotransferase, EC 2.7.1.146
   H(+) + AMP + D-fructofuranose 1,6-bisphosphate(4-) <=> ADP + beta-D-fructofuranose 6-phosphate(2-)  (intracellular)
   Genes: Dalk_1022 or Dalk_3448

20. R02750, EC 2.7.1.15
   H(+) + 2-deoxy-D-ribofuranose 5-phosphate(2-) + ADP <=> ATP + Deoxyribose  (intracellular)
   Genes: Dalk_1620

21. ATP:(R)-glycerate 2-phosphotransferase, EC 2.7.1.165, 2.7.1.31
   H(+) + 2-phospho-D-glycerate + ADP <=> D-glycerate + ATP  (intracellular)
   Genes: MetaCyc_GHP2_952_MONOMER

22. glyceraldehyde ferredoxin oxidoreductase, EC 1.2.7.5
   H(+) + reduced ferredoxin + D-glycerate <=> oxidized ferredoxin + H2O + D-glyceraldehyde  (intracellular)
   Genes: Dalk_0704 or Dalk_2424 or Dalk_2768 or Dalk_4476 or Dalk_4694

23. ATP:2-dehydro-3-deoxy-D-gluconate 6-phosphotransferase, EC 2.7.1.45
   H(+) + 2-dehydro-3-deoxy-6-phosphonato-D-gluconate(3-) + ADP <=> ATP + 2-dehydro-3-deoxy-D-gluconate  (intracellular)
   Genes: MetaCyc_GHP2_1635_MONOMER

Genes: Dalk_1758, Dalk_2575, Dalk_5262, MetaCyc_GHP2_2601_MONOMER, MetaCyc_GHP2_5328_MONOMER, Dalk_1022, Dalk_3448, MetaCyc_GHP2_1028_MONOMER, MetaCyc_GHP2_5276_MONOMER, Dalk_1023, MetaCyc_GHP2_1029_MONOMER, Dalk_1620, Dalk_3376, MetaCyc_GHP2_3411_MONOMER, Dalk_1064, Dalk_1065, Dalk_2752, MetaCyc_GHP2_1070_MONOMER, MetaCyc_GHP2_1071_MONOMER, MetaCyc_GHP2_2780_MONOMER, Dalk_2973, MetaCyc_GHP2_3005_MONOMER, Dalk_0556, MetaCyc_GHP2_562_MONOMER, Dalk_3008, MetaCyc_GHP2_1794_MONOMER, MetaCyc_GHP2_3040_MONOMER, MetaCyc_GHP2_4211_MONOMER, Dalk_3006, MetaCyc_GHP2_3038_MONOMER, Dalk_3007, MetaCyc_GHP2_3039_MONOMER, Dalk_0417, MetaCyc_GHP2_419_MONOMER, Dalk_1968, Dalk_2389, Dalk_0704, Dalk_2424, Dalk_2768, Dalk_4476, Dalk_4694, MetaCyc_GHP2_4130_MONOMER, MetaCyc_GHP2_952_MONOMER, MetaCyc_GHP2_1635_MONOMER